Citric Acid Cycle in Bacillus selenitireducens MLS10
Subsystem of EMBL GEMs Bacillus selenitireducens MLS10, a genome-scale metabolic model of Bacillus selenitireducens MLS10. It holds 11 reactions and 15 genes.
The model file names no subsystems; reactions are grouped by the subsystem or pathway that their identifiers have in BiGG, VMH, KEGG or MetaCyc, so a group may be only a fragment of its pathway.

1. Oxoglutarate dehydrogenase (dihydrolipoamide S-succinyltransferase) (AKGDb), EC 2.3.1.61
   CoA + S Succinyldihydrolipoamide -> Succinyl-CoA + Dihydrolipoamide  (cytosol)
   Genes: WP_013172970.1

2. Succinyl-CoA synthetase (ADP-forming) (SUCOAS), EC 6.2.1.5
   ATP + CoA + Succinate <-> ADP + Phosphate + Succinyl-CoA  (cytosol)
   Genes: WP_013172662.1 and WP_013172663.1

3. Fumarase (FUM), EC 4.2.1.2
   Fumarate + H2O <-> L-Malate  (cytosol)
   Genes: WP_013172978.1

4. Malate dehydrogenase (MDH), EC 1.1.1.37
   L-Malate + NAD+ <-> H+ + NADH + Oxaloacetate  (cytosol)
   Genes: WP_013172291.1

5. Citrate synthase (CS), EC 2.3.3.3
   Acetyl-CoA + H2O + Oxaloacetate -> Citrate + CoA + H+  (cytosol)
   Genes: WP_013172289.1

6. Aconitase (ACONT), EC 4.2.1.3
   Citrate <-> Isocitrate  (cytosol)
   Genes: WP_013172800.1

7. Isocitrate dehydrogenase (NADP) (ICDHyr), EC 1.1.1.42
   Isocitrate + NADP+ <-> 2-Oxoglutarate + CO2 + NADPH  (cytosol)
   Genes: WP_013172290.1

8. 2-Oxogluterate dehydrogenase (AKGDH), EC 2.3.1.61
   2-Oxoglutarate + CoA + NAD+ -> CO2 + NADH + Succinyl-CoA  (cytosol)
   Genes: WP_013172539.1 and WP_013172970.1 and WP_013172971.1

9. Malate dehydrogenase (ubiquinone 8 as acceptor) (MDH2)
   L-Malate + Ubiquinone-8 -> Oxaloacetate + Ubiquinol-8  (cytosol)
   Genes: WP_013174176.1

10. Malate dehydrogenase (menaquinone 8 as acceptor) (MDH3)
   L-Malate + Menaquinone 8 -> Menaquinol 8 + Oxaloacetate  (cytosol)
   Genes: WP_013174176.1

11. Succinate dehydrogenase (SUCD1), EC 1.3.5.1
   FADH2 + Fumarate -> FAD + Succinate  (cytosol)
   Genes: WP_013172901.1 or (WP_013172338.1 and WP_013172339.1 and WP_013172340.1)

Genes: WP_013172800.1, WP_013172970.1, WP_013172539.1, WP_013172971.1, WP_013172289.1, WP_013172978.1, WP_013172290.1, WP_013172291.1, WP_013174176.1, WP_013172901.1, WP_013172338.1, WP_013172339.1, WP_013172340.1, WP_013172662.1, WP_013172663.1